One subsystem of ecModel_batch_curated (Yeast-Species-GEMs, ec_Komagataella_pastoris_GEM), a genome-scale metabolic model of Komagataella pastoris: 30 reactions and 13 genes.

reaction | equation | compartment | EC | gene rule | PMID
aldehyde dehydrogenase (3-aminopropanal, NAD) | 3-aminopropanal + H2O + NAD → beta-alanine + 2 H+ + NADH | cytoplasm | 1.2.1.3 | HFD1 [C4QXC1_KOMPG] or ALD3 [YMR169C] or ALD2 [C4R0Q6_KOMPG] | -
acetaldehyde dehydrogenase | acetaldehyde + H2O + NAD → acetate + H+ + NADH | cytoplasm | 1.2.1.3 | HFD1 [C4QXC1_KOMPG] or ALD2 [C4R0Q6_KOMPG] or ALD5 [C4R664_KOMPG] or ALD4 [YOR374W] | -
2-aminoadipate transaminase | 2-oxoadipic acid + L-glutamate → 2-oxoglutarate + L-2-aminoadipate | cytoplasm | 2.6.1.39, 2.6.1.57, 2.6.1.7 | YER152C [C4QYW2_KOMPG] or ARO8 [C4QYZ3_KOMPG] or BNA3 [C4R366_KOMPG] | -
L-erythro-4-hydroxyglutamate:2-oxoglutarate aminotransferase | 2-oxoglutarate + erythro-4-hydroxy-L-glutamic acid → 4-hydroxy-2-oxoglutarate + L-glutamate | cytoplasm | 2.6.1.1 | AAT2 [C4R862_KOMPG] | -
histidinol-phosphate transaminase | 3-(imidazol-4-yl)-2-oxopropyl dihydrogen phosphate + L-glutamate → 2-oxoglutarate + L-histidinol phosphate | cytoplasm | 2.6.1.9 | HIS5 [C4R1F7_KOMPG] | -
phenylalanine transaminase | 2-oxoglutarate + L-phenylalanine → keto-phenylpyruvate + L-glutamate | cytoplasm | 2.6.1.39, 2.6.1.57 | ARO8 [C4QYZ3_KOMPG] | -
phenylpyruvate decarboxylase | H+ + keto-phenylpyruvate → CO2 + phenylacetaldehyde | cytoplasm | 4.1.1.43 | ARO10 [C4R7I0_KOMPG] | -
aldehyde dehydrogenase (phenylacetaldehyde, NAD) | H2O + NAD + phenylacetaldehyde → 2 H+ + NADH + phenylacetic acid | cytoplasm | 1.2.1.3 | ALD3 [YMR169C] or ALD2 [C4R0Q6_KOMPG] | -
tryptophan transaminase | keto-phenylpyruvate + L-tryptophan → indole-3-pyruvate + L-phenylalanine | cytoplasm | 2.6.1.57, 2.6.1.7 | ARO9 [C4R6Z7_KOMPG] | -
phenylalanine transaminase | L-phenylalanine + pyruvate → keto-phenylpyruvate + L-alanine | cytoplasm | 2.6.1.57, 2.6.1.7 | ARO9 [C4R6Z7_KOMPG] | -
phenylalanine transaminase (reversible) | keto-phenylpyruvate + L-glutamate → 2-oxoglutarate + L-phenylalanine | cytoplasm | 2.6.1.39, 2.6.1.57 | ARO8 [C4QYZ3_KOMPG] | -
tryptophan transaminase | 2-oxoglutarate + L-tryptophan → indole-3-pyruvate + L-glutamate | cytoplasm | 2.6.1.39, 2.6.1.57 | ARO8 [C4QYZ3_KOMPG] | -
tyrosine transaminase | 3-(4-hydroxyphenyl)pyruvate + L-glutamate → 2-oxoglutarate + L-tyrosine | cytoplasm | 2.6.1.39, 2.6.1.57 | ARO8 [C4QYZ3_KOMPG] | -
2-aminoadipate transaminase (reversible) | 2-oxoglutarate + L-2-aminoadipate → 2-oxoadipic acid + L-glutamate | cytoplasm | 2.6.1.39, 2.6.1.57, 2.6.1.7 | YER152C [C4QYW2_KOMPG] or ARO8 [C4QYZ3_KOMPG] or BNA3 [C4R366_KOMPG] | -
aspartate transaminase (reversible) (arm) | L-glutamate + oxaloacetate → pmet_r_0216_REV | cytoplasm | - | AAT2 [C4R862_KOMPG] or AAT1 [C4QWE4_KOMPG] | -
aspartate transaminase (reversible) (No1) | 4.1459e-07 prot_C4R862 + pmet_r_0216_REV → 2-oxoglutarate + L-aspartate | cytoplasm | - | AAT2 [C4R862_KOMPG] | -
tyrosine transaminase (reversible) | 2-oxoglutarate + L-tyrosine → 3-(4-hydroxyphenyl)pyruvate + L-glutamate | cytoplasm | 2.6.1.39, 2.6.1.57 | ARO8 [C4QYZ3_KOMPG] | -
tyrosine transaminase | 3-(4-hydroxyphenyl)pyruvate + L-alanine → L-tyrosine + pyruvate | cytoplasm | 2.6.1.57, 2.6.1.7 | ARO9 [C4R6Z7_KOMPG] | -
tyrosine transaminase (reversible) | L-tyrosine + pyruvate → 3-(4-hydroxyphenyl)pyruvate + L-alanine | cytoplasm | 2.6.1.57, 2.6.1.7 | ARO9 [C4R6Z7_KOMPG] | -
phenylalanine transaminase (reversible) | keto-phenylpyruvate + L-alanine → L-phenylalanine + pyruvate | cytoplasm | 2.6.1.57, 2.6.1.7 | ARO9 [C4R6Z7_KOMPG] | -
aspartate transaminase (arm) | 2-oxoglutarate + L-aspartate → pmet_r_0216 | cytoplasm | - | AAT2 [C4R862_KOMPG] or AAT1 [C4QWE4_KOMPG] | -
aspartate transaminase (No1) | pmet_r_0216 + 5.2411e-07 prot_C4R862 → L-glutamate + oxaloacetate | cytoplasm | - | AAT2 [C4R862_KOMPG] | -
aspartate transaminase (No2) | pmet_r_0216 + 5.2411e-07 prot_C4QWE4 → L-glutamate + oxaloacetate | cytoplasm | - | AAT1 [C4QWE4_KOMPG] | -
aspartate transaminase (reversible) (No2) | 4.1459e-07 prot_C4QWE4 + pmet_r_0216_REV → 2-oxoglutarate + L-aspartate | cytoplasm | - | AAT1 [C4QWE4_KOMPG] | -
aspartate transaminase | 2-oxoglutarate + L-aspartate → L-glutamate + oxaloacetate | peroxisome | 2.6.1.1 | AAT2 [C4R862_KOMPG] | -
tyrosine transaminase | 3-(4-hydroxyphenyl)pyruvate + L-glutamate → 2-oxoglutarate + L-tyrosine | peroxisome | 2.6.1.1 | AAT2 [C4R862_KOMPG] | -
L-erythro-4-hydroxyglutamate:2-oxoglutarate aminotransferase | 2-oxoglutarate + erythro-4-hydroxy-L-glutamic acid → 4-hydroxy-2-oxoglutarate + L-glutamate | peroxisome | 2.6.1.1 | AAT2 [C4R862_KOMPG] | -
aspartate transaminase (reversible) | L-glutamate + oxaloacetate → 2-oxoglutarate + L-aspartate | peroxisome | 2.6.1.1 | AAT2 [C4R862_KOMPG] | -
aspartate transaminase (No1) | L-glutamate [mitochondrion] + oxaloacetate [mitochondrion] + 4.1459e-07 prot_C4QWE4 [cytoplasm] → 2-oxoglutarate [mitochondrion] + L-aspartate [mitochondrion] | several | - | AAT1 [C4QWE4_KOMPG] | -
L-erythro-4-hydroxyglutamate:2-oxoglutarate aminotransferase (No1) | 2-oxoglutarate [mitochondrion] + erythro-4-hydroxy-L-glutamic acid [mitochondrion] + 8.6266e-07 prot_C4QWE4 [cytoplasm] → 4-hydroxy-2-oxoglutarate [mitochondrion] + L-glutamate [mitochondrion] | several | - | AAT1 [C4QWE4_KOMPG] | -

Subsystem: Phenylalanine metabolism